Chromatin organisation > post-translational histone modification > histone deacetylation > HD2 histone deacetylase
Allium sativum, MapMan bin assignment (PLAZA 5.0)

Identifier: 12.3.2.2
Parent bin: Chromatin organisation > post-translational histone modification > histone deacetylation

Genes assigned to this bin (11):
- Asa2G04028
- Asa0G03696
- Asa2G00626
- Asa8G01585
- Asa0G05546
- Asa8G01582
- Asa8G01124
- Asa6G04429
- Asa5G01656
- Asa4G00481
- Asa8G01253
